Organism: Gossypium hirsutum
Source: MapMan bin assignment (PLAZA 5.0)

Genes assigned to this bin (2):
- Gohir.A05G068300
- Gohir.D05G071300

MapMan bin: Lipid metabolism > glycerolipid biosynthesis > phosphatidylethanolamine > mitochondrial phosphatidylserine decarboxylation pathway > phosphatidylserine-transfer-dependent route > UPS2-Mdm35 phospholipid transfer complex > component UPS2
Identifier: 5.2.4.3.1.1.1
Parent bin: Lipid metabolism > glycerolipid biosynthesis > phosphatidylethanolamine > mitochondrial phosphatidylserine decarboxylation pathway > phosphatidylserine-transfer-dependent route > UPS2-Mdm35 phospholipid transfer complex
